Folate polyglutamylation II

Organism: Marchantia polymorpha
Source: Plant Reactome R-MPO-1119484; GO: tetrahydrofolylpolyglutamate biosynthetic process (GO:0046901)

Inferred computationally, by protein orthology, from the curated rice pathway; names of forms and residue numbers follow that pathway's proteins.

Part of: Cofactor biosyntheses

Steps in order:

Reaction 1: Folatepolyglutamate(n)
Equation: a folylpolyglutamate(n+1) -> L-Glu + a folylpolyglutamate(n)
Compartment: cytosol
Catalysed by: Mp5g13440, gamma-glutamyl-peptidase activity (EC 3.4.19.9)
Where:
  L-Glu = L-glutamate(1-)
Leads to: step 2

Reaction 2: a folylpolyglutamate(n)+L-glutamate+ATP->a folylpolyglutamate(n+1)+phosphate+ADP
Equation: a folylpolyglutamate(n) + L-Glu + ATP -> a folylpolyglutamate(n+1) + Pi + ADP
Compartment: cytosol
Catalysed by: Mp5g23700, tetrahydrofolylpolyglutamate synthase activity (EC 6.3.2.17)
Leads to: step 1

Participating genes (2): Mp5g13440, Mp5g23700